Sucrose biosynthesis in Brunnivagina elsteri CCALA 953

Class: Glycan biosynthesis. Proteins placed by automatic annotation (unreviewed entries).

Sub-pathway: sucrose from D-fructose 6-phosphate and UDP-alpha-D-glucose
Step 2 of 2: sucrose-phosphate phosphatase (EC 3.1.3.24). Genes: CK510_04625 (A0A2A2TN12)
  sucrose 6(F)-phosphate + H2O = sucrose + phosphate [RHEA:19289]
